Beta-carotene biosynthesis in Lophiotrema nucula

Class: Carotenoid biosynthesis. Proteins placed by automatic annotation (unreviewed entries).

Member: lycopene beta-cyclase (EC 5.5.1.19); 15-cis-phytoene synthase (EC 2.5.1.32). Genes: BDV96DRAFT_591042 (A0A6A5YJX7)
  all-trans-lycopene = gamma-carotene [RHEA:32219]
  gamma-carotene = all-trans-beta-carotene [RHEA:32239]
  2 (2E,6E,10E)-geranylgeranyl diphosphate = 15-cis-phytoene + 2 diphosphate [RHEA:34475]
